Phospholipid metabolism in Acetomicrobium thermoterrenum DSM 13490

Class: Lipid metabolism. Proteins placed by automatic annotation (unreviewed entries).

Member: acyl phosphate:glycerol-3-phosphate acyltransferase (EC 2.3.1.275). Genes: plsY (SAMN03080603_00552, A0A1H3EBG8), plsY (SAMN03080603_01392, A0A1H3G570)
  an acyl phosphate + sn-glycerol 3-phosphate = a 1-acyl-sn-glycero-3-phosphate + phosphate [RHEA:34075]
Member: phosphate acyltransferase (EC 2.3.1.274). Genes: plsX (SAMN03080603_00206, A0A1H3DLE7)
  a fatty acyl-[ACP] + phosphate = an acyl phosphate + holo-[ACP] [RHEA:42292]
